# RNA processing > pre-RNA splicing > U2-type-intron-specific major spliceosome > U1/U2/U4/U5-snRNP assembly factor

Organism: Spirodela polyrhiza
Source: MapMan bin assignment (MapMan store resource 545)

Genes assigned to this bin (1):
- spipo16g0004800

Identifier: 16.1.1.9
Parent bin: RNA processing > pre-RNA splicing > U2-type-intron-specific major spliceosome
